Organism: Spirodela polyrhiza
Source: MapMan bin assignment (MapMan store resource 545)

Genes assigned to this bin (1):
- spipo1g0110700

MapMan bin: Protein modification > phosphorylation > TKL protein kinase superfamily > receptor-like protein kinase (RLCK-XIII)
Identifier: 18.4.1.43
Parent bin: Protein modification > phosphorylation > TKL protein kinase superfamily
